Organism: Paenibacillus naphthalenovorans. Proteins placed by automatic annotation (unreviewed entries).

Member: thymidylate synthase (EC 2.1.1.45). Genes: thyA (IJ22_17330, A0A0U2IM64), thyA (IJ22_35550, A0A0U2W8Q9)
  dUMP + (6R)-5,10-methylene-5,6,7,8-tetrahydrofolate = 7,8-dihydrofolate + dTMP [RHEA:12104]

Pathway: dTTP biosynthesis (pyrimidine metabolism) in Paenibacillus naphthalenovorans.
